Biosynthesis of various plant secondary metabolites - Marichromatium purpuratum
KEGG pathway mpur00999
Organism: Marichromatium purpuratum (Prokaryotes > Bacteria > other Gammaproteobacteria > Marichromatium)
Genes are placed on KEGG's reference pathway by orthology. The organism may not use every step.
Only part of this genome's gene assignments is listed here.
Class: Metabolism > Biosynthesis of other secondary metabolites

[Reactions]
  L-Methionine => S-Adenosyl-L-methionine. Orthophosphate + Diphosphate + S-Adenosyl-L-methionine <=> ATP + L-Methionine + H2O (R00177, EC 2.5.1.6). Catalysed by S-adenosylmethionine synthetase: MARPU_13550.
  3-Dehydroshikimate => 3,5-Dehydroshikimate. 3-Dehydroshikimate + NADP+ <=> 3,5-Dehydroshikimate + NADPH + H+ (R12885, EC 1.1.1.25). Catalysed by shikimate dehydrogenase: aroE (MARPU_15780).
